Pathway: Viral life cycle - HIV-1 - Pseudomonas frederiksbergensis
KEGG pathway pfk03250
Organism: Pseudomonas frederiksbergensis (Prokaryotes > Bacteria > other Gammaproteobacteria > Pseudomonas)
Genes are placed on KEGG's reference pathway by orthology. The organism may not use every step.
Class: Genetic Information Processing > Information processing in viruses

Genes:
- PFAS1_18795: peptidylprolyl isomerase A [K03767; EC 5.2.1.8]
